Organism: Homo sapiens
Category: Metabolite Pathway / Metabolic

Description
Dodeca-3,7-dienedioylcarnitine is an acylcarnitine. The general role of acylcarnitines is to transport acyl-groups, organic acids and fatty acids, from the cytoplasm into the mitochondria so that they can be broken down to produce energy. As part of this process, dodeca-3,7-dienedioic acid is first transported into the cell via the long-chain fatty acid transport protein 1 (FATP1). Once inside the cell it undergoes a reaction to form an acyl-CoA derivative called dodeca-3,7-dienedioyl-CoA. This reaction is facilitated by the long-chain fatty-acid CoA ligase 1 protein, which adds a CoA moiety to appropriate acyl groups. Many acyl-CoA groups will then further react with other zwitterionic compounds such as carnitine (to form acylcarnitines) and amino acids (to form acyl amides). The carnitine needed to form acylcarnitines inside the cell is transported into the cell by the organic cation/carnitine transporter 2. In forming an acylcarnitine derivative, dodeca-3,7-dienedioyl-CoA reacts with L-carnitine to form dodeca-3,7-dienedioylcarnitine. This reaction is catalyzed by carnitine O-palmitoyltransferase. This enzyme resides in the mitochondrial outer membrane. While this reaction takes place, the dodeca-3,7-dienedioylcarnitine is moved into the mitochondrial intermembrane space. Following the reaction, the newly synthesized acylcarnitine is transported into the mitochondrial matrix by a mitochondrial carnitine/acylcarnitine carrier protein found in the mitochondrial inner membrane. Once in the matrix, dodeca-3,7-dienedioylcarnitine can react with the carnitine O-palmitoyltransferase 2 enzyme found in the mitochondrial inner membrane to once again form dodeca-3,7-dienedioyl-CoA and L-carnitine. Dodeca-3,7-dienedioyl-CoA then enters into the mitochondrial beta-oxidation pathway to form aceytl-CoA. Acetyl-CoA can go on to enter the TCA cycle, or it can react with L-carnitine to form L-acetylcarnitine in a reaction catalyzed by Carnitine O-acetyltransferase. This reaction can occur in both directions, and L-acetylcarnitine and CoA can react to form acetyl-CoA and L-carnitine in certain circumstances. Finally, acetyl-CoA in the cytosol can be catalyzed by acetyl-CoA carboxylase 1 to form malonyl-CoA, which inhibits the action of carnitine O-palmitoyltransferase 1, thereby preventing dodeca-3,7-dienedioylcarnitine from forming and thereby preventing it from being transported into the mitochondria.

Proteins
Carnitine O-palmitoyltransferase 1, liver isoform (CPT1A, P50416); Long-chain fatty acid transport protein 1 (SLC27A1, Q6PCB7); Mitochondrial carnitine/acylcarnitine carrier protein (SLC25A20, O43772); Long-chain-fatty-acid--CoA ligase 1 (ACSL1, P33121); Acetyl-CoA carboxylase 1 (ACACA, Q13085); Malonyl-CoA decarboxylase, mitochondrial (MLYCD, O95822); Carnitine O-palmitoyltransferase 2, mitochondrial (CPT2, P23786); Carnitine O-acetyltransferase (CRAT, P43155); Transporter

Genes in the diagram
SLC22A5

Compounds and other labels in the diagram
Acetyl-CoA; Adenosine monophosphate; Adenosine triphosphate; Biotin; Carbon dioxide; Coenzyme A; Fatty Acids; L-Acetylcarnitine; L-Carnitine; Magnesium; Malonyl-CoA; Manganese; Pyrophosphate

Reactions among these elements
1. Malonyl-CoA => Acetyl-CoA + Carbon dioxide; catalyst: Malonyl-CoA decarboxylase, mitochondrial (MLYCD)
2. Acetyl-CoA + L-Carnitine <=> L-Acetylcarnitine + Coenzyme A; catalyst: Carnitine O-acetyltransferase (CRAT)
3. L-Acetylcarnitine + L-Carnitine => Acetyl-CoA + Coenzyme A; catalyst: Carnitine O-acetyltransferase (CRAT)
4. Acetyl-CoA => Malonyl-CoA; catalyst: Acetyl-CoA carboxylase 1 (ACACA)

References
PMID 1607358, PMID 8584017, PMID 14702039, PMID 12189492, PMID 7892212

Pathway: Acylcarnitine Dodeca-3,7-dienedioylcarnitine (SMP0124049, PW125505)